Organism: Eucalyptus grandis
Source: MapMan bin assignment (PLAZA 5.0)

Genes assigned to this bin (1):
- LOC104421437 (4-diphosphocytidyl-2-C-methyl-D-erythritol kinase, chloroplastic)

MapMan bin: Secondary metabolism > terpenoids > methylerythritol phosphate (MEP) pathway > 4-diphosphocytidyl-2-C-methyl-D-erythritol kinase
Identifier: 9.1.2.5
Parent bin: Secondary metabolism > terpenoids > methylerythritol phosphate (MEP) pathway
